Organism: Bifidobacterium anseris. Proteins placed by automatic annotation (unreviewed entries).

Sub-pathway: D-xylulose 5-phosphate from L-arabinose (bacterial route)
Step 1 of 3: L-arabinose isomerase (EC 5.3.1.4). Genes: araA (CGZ88_1100, A0A2N5IXD5)
  beta-L-arabinopyranose = L-ribulose [RHEA:14821]

Pathway: L-arabinose degradation via L-ribulose (carbohydrate degradation) in Bifidobacterium anseris.
